# Pag.A16G000901.1.v3.1
Organism: Populus alba x Populus glandulosa

Receptors in cell-cell communication lists:
1. Pag.A01G001798.1.v3.1: listed by PlantPhoneDB; from orthologs
2. Pag.B01G001705.1.v3.1: listed by PlantPhoneDB; from orthologs